DUMP biosynthesis in Hydra vulgaris

Class: Pyrimidine metabolism. Proteins placed by automatic annotation (unreviewed entries).

Sub-pathway: dUMP from dCTP (dUTP route)
Step 2 of 2: dUTP diphosphatase (EC 3.6.1.23). Genes: DUT (T2MFS7)
  dUTP + H2O = dUMP + diphosphate + H(+) [RHEA:10248]
